(S)-3-hydroxy-3-methylglutaryl-CoA degradation in Kineobactrum salinum

Class: Metabolic intermediate metabolism. Proteins placed by automatic annotation (unreviewed entries).

Sub-pathway: acetoacetate from (S)-3-hydroxy-3-methylglutaryl-CoA
Step 1 of 1: hydroxymethylglutaryl-CoA lyase (EC 4.1.3.4). Genes: G3T16_12890 (A0A6C0U6W6)
  (3S)-3-hydroxy-3-methylglutaryl-CoA = acetoacetate + acetyl-CoA [RHEA:24404]
